Organism: Desulfofundulus salinus. Proteins placed by automatic annotation (unreviewed entries).

Sub-pathway: iminoaspartate from L-aspartate (oxidase route)
Step 1 of 1: L-aspartate oxidase (EC 1.4.3.16). Genes: nadB (D7024_13370, A0A494X4G0)
  L-aspartate + O2 = iminosuccinate + H2O2 [RHEA:25876]

Sub-pathway: quinolinate from iminoaspartate
Step 1 of 1: quinolinate synthase (EC 2.5.1.72). Genes: nadA (D7024_13375, A0A494WXH0)
  iminosuccinate + dihydroxyacetone phosphate = quinolinate + phosphate + 2 H2O + H(+) [RHEA:25888]

Sub-pathway: nicotinate D-ribonucleotide from quinolinate
Step 1 of 1: nicotinate-nucleotide diphosphorylase (carboxylating) (EC 2.4.2.19). Genes: nadC (D7024_13365, A0A494WWE3)
  nicotinate beta-D-ribonucleotide + CO2 + diphosphate = quinolinate + 5-phospho-alpha-D-ribose 1-diphosphate + 2 H(+) [RHEA:12733]

Sub-pathway: deamido-NAD(+) from nicotinate D-ribonucleotide
Step 1 of 1: nicotinate-nucleotide adenylyltransferase (EC 2.7.7.18). Genes: nadD (D7024_12350, A0A494X4V6)
  nicotinate beta-D-ribonucleotide + ATP + H(+) = deamido-NAD(+) + diphosphate [RHEA:22860]

Sub-pathway: NAD(+) from deamido-NAD(+) (L-Gln route)
Step 1 of 1: NAD(+) synthase (glutamine-hydrolyzing) (EC 6.3.5.1). Genes: nadE (D7024_03630, A0A494WT77)
  deamido-NAD(+) + L-glutamine + ATP + H2O = L-glutamate + AMP + diphosphate + NAD(+) + H(+) [RHEA:24384]

Sub-pathway: NAD(+) from deamido-NAD(+) (ammonia route)
Step 1 of 1: NAD(+) synthase (EC 6.3.1.5). Genes: nadE (D7024_12035, A0A494X430)
  deamido-NAD(+) + NH4(+) + ATP = AMP + diphosphate + NAD(+) + H(+) [RHEA:21188]

Pathway: NAD(+) biosynthesis (cofactor biosynthesis) in Desulfofundulus salinus.
